A KEGG organism pathway
Organism: Ursus americanus (American black bear) (Eukaryotes > Animals > Mammals > Carnivora) (part 2 of 2)
Projected from a reference pathway through KEGG orthologs, so not all of it need apply to this organism.

Genes
- PLCB1 (123799710): 1-phosphatidylinositol 4,5-bisphosphate phosphodiesterase beta-1 isoform X1 [K05858; EC 3.1.4.11]
- PLCB4 (123799736): 1-phosphatidylinositol 4,5-bisphosphate phosphodiesterase beta-4 [K05858; EC 3.1.4.11]
- PLCB2 (123804253): 1-phosphatidylinositol 4,5-bisphosphate phosphodiesterase beta-2 isoform X1 [K05858; EC 3.1.4.11]
- PLCB3 (123778465): 1-phosphatidylinositol 4,5-bisphosphate phosphodiesterase beta-3 [K05858; EC 3.1.4.11]
- PRKCA (123803224): protein kinase C alpha type isoform X1 [K02677; EC 2.7.11.13]
- PRKCB (123778823): protein kinase C beta type isoform X1 [K19662; EC 2.7.11.13]
- PRKCG (123786995): protein kinase C gamma type [K19663; EC 2.7.11.13]
- IL2 (123793114): interleukin-2 [K05429]
- IL3 (123790541): interleukin 3 [K04736]
- IL4 (123790366): interleukin-4 [K05430]
- IL5 (123790368): interleukin-5 [K05428]
- IL6 (123788681): interleukin-6 [K05405]
- IL7 (123797942): interleukin-7 [K05431]
- IL12A (123801580): interleukin-12 subunit alpha [K05406]
- IL12B (123788629): interleukin-12 subunit beta [K05425]
- IL13 (123790538): interleukin-13 [K05435]
- IL15 (123793257): interleukin-15 isoform X1 [K05433]
- IL23A (123787248): interleukin-23 subunit alpha [K05426]
- EPO (123777305): LOW QUALITY PROTEIN: erythropoietin [K05437]
- LOC123781241 (123781241): interferon alpha [K05414]
- LOC123781249 (123781249): interferon alpha [K05414]
- LOC123781251 (123781251): interferon alpha [K05414]
- LOC123781252 (123781252): interferon alpha [K05414]
- LOC123781255 (123781255): interferon alpha [K05414]
- LOC123781256 (123781256): interferon alpha [K05414]
- LOC123781260 (123781260): interferon alpha [K05414]
- LOC123781283 (123781283): interferon alpha [K05414]
- LOC123781329 (123781329): interferon alpha [K05414]
- IFNG (123787294): interferon gamma [K04687]
- IL2RA (123802327): interleukin-2 receptor subunit alpha [K05068]
- IL2RB (123780861): LOW QUALITY PROTEIN: interleukin-2 receptor subunit beta [K05069]
- IL3RA (123802767): interleukin-3 receptor subunit alpha [K04737]
- IL4R (123778065): interleukin-4 receptor subunit alpha isoform X1 [K05071]
- CSF2RB (123780776): cytokine receptor common subunit beta [K04738]
- IL5RA (123799153): interleukin-5 receptor subunit alpha [K05067]
- IL6R (123783236): interleukin-6 receptor subunit alpha isoform X1 [K05055]
- IL6ST (123790182): interleukin-6 receptor subunit beta [K05060]
- IL7R (123785472): interleukin-7 receptor subunit alpha [K05072]
- IL12RB1 (123779817): LOW QUALITY PROTEIN: interleukin-12 receptor subunit beta-1 [K05063]
- IL12RB2 (123795331): interleukin-12 receptor subunit beta-2 isoform X1 [K05064]
- IL13RA1 (123787668): LOW QUALITY PROTEIN: interleukin-13 receptor subunit alpha-1 [K05076]
- IL15RA (123802289): LOW QUALITY PROTEIN: interleukin-15 receptor subunit alpha [K05074]
- IL23R (123794983): interleukin-23 receptor [K05065]
- EPOR (123777751): erythropoietin receptor isoform X1 [K05079]
- IFNAR1 (123784206): interferon alpha/beta receptor 1 isoform X1 [K05130]
- IFNGR1 (123803346): interferon gamma receptor 1 [K05132]
- IFNGR2 (123784207): interferon gamma receptor 2 isoform X1 [K05133]
- EML4 (123799795): echinoderm microtubule-associated protein-like 4 isoform X1 [K15420]
- ALK (123799871): ALK tyrosine kinase receptor [K05119; EC 2.7.10.1]
- RASGRP1 (123804087): RAS guanyl-releasing protein 1 [K04350]
- RASGRP2 (123778290): RAS guanyl-releasing protein 2 isoform X1 [K12361]
- RASGRP3 (123799845): ras guanyl-releasing protein 3 isoform X1 [K12362]
- RASGRP4 (123784572): RAS guanyl-releasing protein 4 isoform X1 [K12363]
- JAK1 (123795350): tyrosine-protein kinase JAK1 [K11217; EC 2.7.10.2]
- JAK2 (123776417): tyrosine-protein kinase JAK2 isoform X1 [K04447; EC 2.7.10.2]
- JAK3 (123779986): tyrosine-protein kinase JAK3 isoform X1 [K11218; EC 2.7.10.2]
- STAT3 (123781851): signal transducer and activator of transcription 3 isoform X1 [K04692]
- STAT1 (123798145): signal transducer and activator of transcription 1-alpha/beta isoform X1 [K11220]
- STAT2 (123787247): signal transducer and activator of transcription 2 isoform X1 [K11221]
- STAT4 (123798149): signal transducer and activator of transcription 4 [K11222]
- STAT6 (123787227): signal transducer and activator of transcription 6 isoform X1 [K11225]
- VEGFA (123796996): vascular endothelial growth factor A [K05448]
- VEGFB (123778493): vascular endothelial growth factor B isoform X1 [K16858]
- PGF (123798976): placenta growth factor isoform X1 [K16859]
- VEGFC (123802596): vascular endothelial growth factor C [K05449]
- VEGFD (123797262): vascular endothelial growth factor D isoform X1 [K05449]
- TGFA (123786035): protransforming growth factor alpha isoform X1 [K08774]
- EGF (123793362): LOW QUALITY PROTEIN: pro-epidermal growth factor [K04357]
- EGFR (123786270): epidermal growth factor receptor isoform X1 [K04361; EC 2.7.10.1]
- ERBB2 (123779529): receptor tyrosine-protein kinase erbB-2 isoform X1 [K05083; EC 2.7.10.1]
- PDGFA (123802515): platelet-derived growth factor subunit A isoform X1 [K04359]
- PDGFB (123780665): platelet-derived growth factor subunit B isoform X1 [K17386]
- PDGFRA (123804080): platelet-derived growth factor receptor alpha isoform X1 [K04363; EC 2.7.10.1]
- PDGFRB (123803639): LOW QUALITY PROTEIN: platelet-derived growth factor receptor beta [K05089; EC 2.7.10.1]
- IGF1 (123780774): insulin-like growth factor I isoform X1 [K05459]
- IGF2 (123775501): insulin-like growth factor II isoform X1 [K13769]
- IGF1R (123790797): insulin-like growth factor 1 receptor isoform X1 [K05087; EC 2.7.10.1]
- KITLG (123780489): kit ligand isoform X1 [K05461]
- KIT (123803989): mast/stem cell growth factor receptor Kit isoform X1 [K05091; EC 2.7.10.1]
- FLT3LG (123776347): fms-related tyrosine kinase 3 ligand isoform X1 [K05454]
- FLT3 (123791950): receptor-type tyrosine-protein kinase FLT3 isoform X1 [K05092; EC 2.7.10.1]
- HGF (123789349): hepatocyte growth factor isoform X1 [K05460]
- MET (123789034): hepatocyte growth factor receptor isoform X1 [K05099; EC 2.7.10.1]
- FGF1 (123790206): fibroblast growth factor 1 isoform X1 [K18496]
- FGF2 (123793143): LOW QUALITY PROTEIN: fibroblast growth factor 2 [K18497]
- FGF10 (123785536): fibroblast growth factor 10 [K04358]
- FGF22 (123794063): fibroblast growth factor 22 isoform X1 [K04358]
- FGF7 (123801808): fibroblast growth factor 7 isoform X1 [K04358]
- FGF20 (123780440): fibroblast growth factor 20 [K04358]
- FGF16 (123794868): fibroblast growth factor 16 [K04358]
- FGF6 (123781579): fibroblast growth factor 6 isoform X1 [K04358]
- FGF18 (123788636): fibroblast growth factor 18 [K04358]
- FGF8 (123795836): fibroblast growth factor 8 isoform X1 [K04358]
- FGF5 (123789204): fibroblast growth factor 5 [K04358]
- FGF9 (123791977): fibroblast growth factor 9 [K04358]
- FGF4 (123778359): LOW QUALITY PROTEIN: fibroblast growth factor 4 [K04358]
- FGF3 (123778371): fibroblast growth factor 3 [K04358]
- FGF17 (123777458): fibroblast growth factor 17 isoform X1 [K04358]
- FGF19 (123778372): fibroblast growth factor 19 [K22603]
- FGF21 (123776278): fibroblast growth factor 21 [K22429]
- FGF23 (123781630): fibroblast growth factor 23 [K22428]
- FGFR1 (123780346): fibroblast growth factor receptor 1 isoform X1 [K04362; EC 2.7.10.1]
- FGFR2 (123796025): fibroblast growth factor receptor 2 isoform X1 [K05093; EC 2.7.10.1]
- FGFR3 (123777846): fibroblast growth factor receptor 3 isoform X1 [K05094; EC 2.7.10.1]
- FGFR4 (123793342): fibroblast growth factor receptor 4 [K05095; EC 2.7.10.1]
- GRB2 (123802938): growth factor receptor-bound protein 2 [K04364]
- SOS1 (123799809): son of sevenless homolog 1 isoform X1 [K03099]
- SOS2 (123793291): son of sevenless homolog 2 isoform X1 [K03099]
- HRAS (123775506): GTPase HRas isoform X1 [K02833]
- KRAS (123801699): GTPase KRas isoform X1 [K07827]
- NRAS (123795037): GTPase NRas [K07828]
- ARAF (123786515): serine/threonine-protein kinase A-Raf [K08845; EC 2.7.11.1]
- BRAF (123788872): serine/threonine-protein kinase B-raf isoform X1 [K04365; EC 2.7.11.1]
- RAF1 (123802053): RAF proto-oncogene serine/threonine-protein kinase isoform X1 [K04366; EC 2.7.11.1]
- MAP2K1 (123800861): dual specificity mitogen-activated protein kinase kinase 1 isoform X1 [K04368; EC 2.7.12.2]
- MAP2K2 (123796818): dual specificity mitogen-activated protein kinase kinase 2 [K04369; EC 2.7.12.2]
- MAPK1 (123795639): mitogen-activated protein kinase 1 [K04371; EC 2.7.11.24]
- MAPK3 (123784602): mitogen-activated protein kinase 3 [K04371; EC 2.7.11.24]
- JUN (123795376): transcription factor AP-1 [K04448]
- FOS (123798968): proto-oncogene c-Fos [K04379]
- ETS1 (123783200): protein C-ets-1 isoform X1 [K02678]
- LOC123792352 (123792352): interstitial collagenase-like [K01388; EC 3.4.24.7]
- MMP1 (123792354): interstitial collagenase [K01388; EC 3.4.24.7]
- MMP2 (123798414): 72 kDa type IV collagenase [K01398; EC 3.4.24.24]
- MMP9 (123797065): matrix metalloproteinase-9 [K01403; EC 3.4.24.35]
- CXCL8 (123789115): interleukin-8 [K10030]
- CDK4 (123787201): cyclin-dependent kinase 4 [K02089; EC 2.7.11.22]
- RPS6KA5 (123798894): ribosomal protein S6 kinase alpha-5 isoform X1 [K04445; EC 2.7.11.1]
- RET (123800367): proto-oncogene tyrosine-protein kinase receptor Ret [K05126; EC 2.7.10.1]
- CCDC6 (123783033): coiled-coil domain-containing protein 6 [K09288]
- NCOA4 (123800274): nuclear receptor coactivator 4 isoform X1 [K09289]
- NTRK1 (123783398): high affinity nerve growth factor receptor isoform X1 [K03176; EC 2.7.10.1]
- TPM3 (123783251): tropomyosin alpha-3 chain isoform X1 [K09290]
- TPR (123801438): nucleoprotein TPR isoform X1 [K09291]
- TFG (123784106): protein TFG isoform X1 [K09292]
- RASSF1 (123798694): ras association domain-containing protein 1 isoform X1 [K09850]
- RASSF5 (123785660): ras association domain-containing protein 5 isoform X1 [K08015]
- STK4 (123797028): serine/threonine-protein kinase 4 isoform X1 [K04411]
- DAPK2 (123800785): death-associated protein kinase 2 isoform X1 [K08803; EC 2.7.11.1]
- DAPK1 (123781420): death-associated protein kinase 1 isoform X1 [K08803; EC 2.7.11.1]
- DAPK3 (123796823): death-associated protein kinase 3 [K08803; EC 2.7.11.1]
- PLCG1 (123796994): 1-phosphatidylinositol 4,5-bisphosphate phosphodiesterase gamma-1 isoform X1 [K01116; EC 3.1.4.11]
- PLCG2 (123791349): 1-phosphatidylinositol 4,5-bisphosphate phosphodiesterase gamma-2 isoform X1 [K05859; EC 3.1.4.11]
- ELK1 (123787940): LOW QUALITY PROTEIN: ETS domain-containing protein Elk-1 [K04375]
- CALM2 (123785908): calmodulin-2 [K02183]
- CALML4 (123800842): calmodulin-like protein 4 isoform X1 [K02183]
- 123802291: calmodulin-like [K02183]
- CALML3 (123802321): calmodulin-like protein 3 [K02183]
- CALML6 (123796079): calmodulin-like protein 6 [K02183]
- CALM1 (123798898): calmodulin-1 [K02183]
- CALM3 (123778741): calmodulin-3 [K02183]
- CAMK2D (123793341): calcium/calmodulin-dependent protein kinase type II subunit delta isoform X1 [K04515; EC 2.7.11.17]
- CAMK2A (123803651): calcium/calmodulin-dependent protein kinase type II subunit alpha isoform X1 [K04515; EC 2.7.11.17]
- CAMK2B (123789460): calcium/calmodulin-dependent protein kinase type II subunit beta isoform X1 [K04515; EC 2.7.11.17]
- CAMK2G (123782837): calcium/calmodulin-dependent protein kinase type II subunit gamma isoform X1 [K04515; EC 2.7.11.17]
- 123784908: ral guanine nucleotide dissociation stimulator-like isoform X1 [K08732]
- 123784911: ral guanine nucleotide dissociation stimulator-like isoform X1 [K08732]
- 123779677: ral guanine nucleotide dissociation stimulator-like [K08732]
- 123803286: ral guanine nucleotide dissociation stimulator-like isoform X1 [K08732]
- 123803339: ral guanine nucleotide dissociation stimulator-like isoform X1 [K08732]
- RALGDS (123775706): LOW QUALITY PROTEIN: ral guanine nucleotide dissociation stimulator [K08732]
- RALA (123789432): ras-related protein Ral-A [K07834]
- RALB (123796600): ras-related protein Ral-B [K07835]
- RALBP1 (123789913): ralA-binding protein 1 [K08773]
- 123803163: cell division control protein 42 homolog [K04393]
- CDC42 (123782153): cell division control protein 42 homolog isoform X1 [K04393]
- RAC1 (123802589): ras-related C3 botulinum toxin substrate 1 [K04392]
- RAC2 (123780787): ras-related C3 botulinum toxin substrate 2 isoform X1 [K07860]
- RAC3 (123777961): ras-related C3 botulinum toxin substrate 3 isoform X1 [K07861]
- PLD2 (123792197): phospholipase D2 [K01115; EC 3.1.4.4]
- PLD1 (123786391): phospholipase D1 isoform X1 [K01115; EC 3.1.4.4]
- MAPK8 (123800287): mitogen-activated protein kinase 8 isoform X1 [K04440; EC 2.7.11.24]
- MAPK10 (123788054): mitogen-activated protein kinase 10 isoform X1 [K04440; EC 2.7.11.24]
- MAPK9 (123790496): mitogen-activated protein kinase 9 isoform X1 [K04440; EC 2.7.11.24]
- PAX8 (123799735): paired box protein Pax-8 isoform X1 [K09293]
- PPARG (123801980): peroxisome proliferator-activated receptor gamma isoform X1 [K08530]
- RXRA (123775752): retinoic acid receptor RXR-alpha isoform X1 [K08524]
- RXRB (123790933): retinoic acid receptor RXR-beta isoform X1 [K08525]
- RXRG (123800144): retinoic acid receptor RXR-gamma isoform X1 [K08526]
- RARB (123788327): retinoic acid receptor beta isoform X1 [K08528]
- ESR1 (123797461): estrogen receptor [K08550]
- ESR2 (123800673): estrogen receptor beta [K08551]
- NCOA1 (123799954): nuclear receptor coactivator 1 isoform X1 [K09101; EC 2.3.1.48]
- NCOA3 (123797048): nuclear receptor coactivator 3 isoform X1 [K11256; EC 2.3.1.48]
- SP1 (123794698): transcription factor Sp1 [K04684]
- PPARD (123776192): peroxisome proliferator-activated receptor delta [K04504]
- JUP (123781852): junction plakoglobin [K10056]
- ZBTB16 (123792584): LOW QUALITY PROTEIN: zinc finger and BTB domain-containing protein 16 [K10055]
- RARA (123781944): retinoic acid receptor alpha isoform X1 [K08527]
- CCNA2 (123793313): cyclin-A2 [K06627]
- CCNA1 (123791767): cyclin-A1 [K06627]
- PML (123790696): protein PML isoform X1 [K10054; EC 2.3.2.-]
- RUNX1 (123784224): runt-related transcription factor 1 isoform X1 [K08367]
- RUNX1T1 (123797890): protein CBFA2T1 isoform X1 [K10053]
- SPI1 (123785023): transcription factor PU.1 isoform X1 [K09438]
- CEBPA (123791396): CCAAT/enhancer-binding protein alpha [K09055]
- CSF2RA (123802758): granulocyte-macrophage colony-stimulating factor receptor subunit alpha isoform X1 [K05066]
- CSF3R (123782335): granulocyte colony-stimulating factor receptor isoform X1 [K05061]
- CSF1R (123803628): macrophage colony-stimulating factor 1 receptor [K05090; EC 2.7.10.1]
- 123781143: cyclin-dependent kinase inhibitor 2A [K06621]
- E2F1 (123798360): transcription factor E2F1 [K17454]
- E2F2 (123782351): transcription factor E2F2 [K09389]
- E2F3 (123791040): LOW QUALITY PROTEIN: transcription factor E2F3 [K06620]
- MAX (123800635): protein max isoform X1 [K04453]
- ZBTB17 (123777799): zinc finger and BTB domain-containing protein 17 isoform X1 [K10500]
- CDKN2B (123781261): cyclin-dependent kinase inhibitor 2B [K04685]
- CDK6 (123789288): cyclin-dependent kinase 6 [K02091; EC 2.7.11.22]
- CCND2 (123781570): G1/S-specific cyclin-D2 [K10151]
- CCND3 (123779180): G1/S-specific cyclin-D3 isoform X1 [K10152]
- CKS2 (123776501): cyclin-dependent kinases regulatory subunit 2 [K02219]
- SKP1 (123790350): S-phase kinase-associated protein 1 [K03094]
- CUL1 (123788818): cullin-1 [K03347]
- RBX1 (123780699): E3 ubiquitin-protein ligase RBX1 [K03868; EC 2.3.2.32]
- SKP2 (123785481): S-phase kinase-associated protein 2 [K03875]
- CDK2 (123787272): cyclin-dependent kinase 2 isoform X1 [K02206; EC 2.7.11.22]
- CCNE2 (123797872): G1/S-specific cyclin-E2 isoform X1 [K06626]
- CCNE1 (123791375): G1/S-specific cyclin-E1 [K06626]
- RB1 (123791847): retinoblastoma-associated protein [K06618]
- GADD45B (123793985): growth arrest and DNA damage-inducible protein GADD45 beta [K04402]
- GADD45A (123795328): growth arrest and DNA damage-inducible protein GADD45 alpha [K04402]
- GADD45G (123776460): growth arrest and DNA damage-inducible protein GADD45 gamma [K04402]
- BAX (123776228): apoptosis regulator BAX isoform X1 [K02159]
- BAK1 (123790912): bcl-2 homologous antagonist/killer [K14021]
- DDB2 (123785020): DNA damage-binding protein 2 isoform X1 [K10140]
- POLK (123800189): DNA polymerase kappa isoform X1 [K03511; EC 2.7.7.7]
- TERT (123799097): telomerase reverse transcriptase [K11126; EC 2.7.7.49]
- MITF (123799137): microphthalmia-associated transcription factor isoform X1 [K09455]
- TGFB1 (123781846): transforming growth factor beta-1 proprotein isoform X1 [K13375]
- TGFB2 (123800112): transforming growth factor beta-2 proprotein isoform X1 [K13376]
- TGFB3 (123798962): transforming growth factor beta-3 proprotein [K13377]
- TGFBR1 (123781069): TGF-beta receptor type-1 isoform X1 [K04674; EC 2.7.11.30]
- TGFBR2 (123777686): TGF-beta receptor type-2 [K04388; EC 2.7.11.30]
- SMAD2 (123787367): mothers against decapentaplegic homolog 2 isoform X1 [K04500]
- SMAD3 (123800821): mothers against decapentaplegic homolog 3 [K23605]
- SMAD4 (123787394): mothers against decapentaplegic homolog 4 isoform X1 [K04501]
- MECOM (123786368): histone-lysine N-methyltransferase MECOM isoform X1 [K04462; EC 2.1.1.367]
- 123800062: uncharacterized protein LOC123800062 [K04496; EC 1.1.1.428]
- CTBP2 (123776579): C-terminal-binding protein 2 [K04496; EC 1.1.1.428]
- CTBP1 (123777837): C-terminal-binding protein 1 isoform X1 [K04496; EC 1.1.1.428]
- HDAC2 (123792970): histone deacetylase 2 [K06067; EC 3.5.1.98]
- HDAC1 (123782225): histone deacetylase 1 isoform X1 [K06067; EC 3.5.1.98]
- MLH1 (123792845): DNA mismatch repair protein Mlh1 isoform X1 [K08734]
- MSH2 (123785910): DNA mismatch repair protein Msh2 isoform X1 [K08735]
- MSH3 (123791524): DNA mismatch repair protein Msh3 isoform X1 [K08736]
- MSH6 (123785912): DNA mismatch repair protein Msh6 [K08737]
- BRCA2 (123791929): breast cancer type 2 susceptibility protein [K08775]
- RAD51 (123775552): DNA repair protein RAD51 homolog 1 [K04482]
- FASLG (123803052): tumor necrosis factor ligand superfamily member 6 [K04389]
- FAS (123795545): tumor necrosis factor receptor superfamily member 6 [K04390]
- FADD (123778464): FAS-associated death domain protein [K02373]
- CASP8 (123798200): caspase-8 isoform X1 [K04398; EC 3.4.22.61]
- BID (123778036): BH3-interacting domain death agonist isoform X1 [K04726]
- PMAIP1 (123787524): phorbol-12-myristate-13-acetate-induced protein 1 [K10131]
- BBC3 (123776262): bcl-2-binding component 3 [K10132]
- BCL2L11 (123799764): bcl-2-like protein 11 isoform X1 [K16341]
- 123782054: cytochrome c [K08738]
- CYCS (123789159): cytochrome c [K08738]
- 123798082: cytochrome c [K08738]
- APAF1 (123780504): apoptotic protease-activating factor 1 [K02084]
- CASP7 (123795973): caspase-7 [K04397; EC 3.4.22.60]
- KEAP1 (123777573): kelch-like ECH-associated protein 1 [K10456]
- NFE2L2 (123798077): nuclear factor erythroid 2-related factor 2 isoform X1 [K05638]
- HMOX1 (123780691): heme oxygenase 1 isoform X1 [K00510; EC 1.14.14.18]
- NQO1 (123791110): NAD(P)H dehydrogenase [quinone] 1 [K00355; EC 1.6.5.2]
- MGST3 (123800140): microsomal glutathione S-transferase 3 [K00799; EC 2.5.1.18]
- MGST2 (123793269): microsomal glutathione S-transferase 2 [K00799; EC 2.5.1.18]
- GSTM3 (123794950): glutathione S-transferase Mu 3 [K00799; EC 2.5.1.18]
- 123795096: glutathione S-transferase Mu 1-like [K00799; EC 2.5.1.18]
- 123795097: glutathione S-transferase Mu 1-like [K00799; EC 2.5.1.18]
- 123795098: glutathione S-transferase Mu 1 [K00799; EC 2.5.1.18]
- 123795099: glutathione S-transferase Mu 1-like [K00799; EC 2.5.1.18]
- 123795542: glutathione S-transferase A3-like [K00799; EC 2.5.1.18]
- 123795557: glutathione S-transferase A4-like [K00799; EC 2.5.1.18]
- 123795558: glutathione S-transferase A1-like [K00799; EC 2.5.1.18]
- GSTA4 (123795565): glutathione S-transferase A4 [K00799; EC 2.5.1.18]
- 123795620: glutathione S-transferase theta-3-like isoform X1 [K00799; EC 2.5.1.18]
- 123795622: glutathione S-transferase theta-1 [K00799; EC 2.5.1.18]
- 123795623: glutathione S-transferase theta-1-like [K00799; EC 2.5.1.18]
- 123795624: glutathione S-transferase theta-4-like [K00799; EC 2.5.1.18]
- 123795625: glutathione S-transferase theta-2B-like isoform X1 [K00799; EC 2.5.1.18]
- MGST1 (123781726): microsomal glutathione S-transferase 1 [K00799; EC 2.5.1.18]
- GSTO1 (123795936): glutathione S-transferase omega-1 [K00799; EC 2.5.1.18]
- 123795938: glutathione S-transferase omega-2 [K00799; EC 2.5.1.18]
- 123791569: LOW QUALITY PROTEIN: glutathione S-transferase P-like [K23790; EC 2.5.1.18]
- GSTP1 (123778509): glutathione S-transferase P-like [K23790; EC 2.5.1.18]
- 123778513: glutathione S-transferase P isoform X1 [K23790; EC 2.5.1.18]
- TXNRD3 (123802001): thioredoxin reductase 3 [K22182; EC 1.8.1.9]
- TXNRD1 (123780882): thioredoxin reductase 1, cytoplasmic isoform X1 [K22182; EC 1.8.1.9]
- TXNRD2 (123803606): thioredoxin reductase 2, mitochondrial isoform X1 [K22182; EC 1.8.1.9]
- VHL (123799204): von Hippel-Lindau disease tumor suppressor [K03871]
- ELOC (123800452): elongin-C [K03872]
- 123802383: elongin-C-like [K03872]
- 123797976: elongin-C-like [K03872]
- ELOB (123783219): elongin-B [K03873]
- CUL2 (123784871): cullin-2 [K03870]
- EGLN3 (123795699): prolyl hydroxylase EGLN3 [K09592; EC 1.14.11.29]
- EGLN1 (123782957): egl nine homolog 1 isoform X1 [K09592; EC 1.14.11.29]
- EGLN2 (123783105): prolyl hydroxylase EGLN2 [K09592; EC 1.14.11.29]
- FH (123791220): fumarate hydratase, mitochondrial [K01679; EC 4.2.1.2]
- HIF1A (123800588): hypoxia-inducible factor 1-alpha isoform X1 [K08268]
- EPAS1 (123785897): endothelial PAS domain-containing protein 1 [K09095]
- ARNT (123787736): aryl hydrocarbon receptor nuclear translocator isoform X1 [K09097]
- ARNT2 (123802436): aryl hydrocarbon receptor nuclear translocator 2 isoform X1 [K15589]
- EP300 (123780918): histone acetyltransferase p300 isoform X1 [K04498; EC 2.3.1.48]
- CREBBP (123783593): CREB-binding protein isoform X1 [K04498; EC 2.3.1.48]
- SLC2A1 (123793811): solute carrier family 2, facilitated glucose transporter member 1 [K07299]
- JAG1 (123799818): protein jagged-1 isoform X1 [K06052]
- JAG2 (123793483): protein jagged-2 isoform X1 [K21635]
- DLL3 (123784984): delta-like protein 3 [K06051]
- DLL1 (123775441): delta-like protein 1 isoform X1 [K06051]
- DLL4 (123775616): delta-like protein 4 [K06051]
- NOTCH1 (123796348): neurogenic locus notch homolog protein 1 [K02599]
- NOTCH2 (123795003): neurogenic locus notch homolog protein 2 [K20994]
- NOTCH3 (123779890): neurogenic locus notch homolog protein 3 [K20995]
- NOTCH4 (123790958): neurogenic locus notch homolog protein 4 isoform X1 [K20996]
- HES1 (123802085): transcription factor HES-1 [K06054]
- HES5 (123796132): transcription factor HES-5 [K06055]
- HEY2 (123797621): hairy/enhancer-of-split related with YRPW motif protein 2 isoform X1 [K09091]
- HEY1 (123797941): hairy/enhancer-of-split related with YRPW motif protein 1 [K09091]
- HEYL (123776109): hairy/enhancer-of-split related with YRPW motif-like protein isoform X1 [K09091]
- FLT4 (123790499): vascular endothelial growth factor receptor 3 isoform X1 [K05097; EC 2.7.10.1]
- SHH (123788743): sonic hedgehog protein [K11988]
- PTCH1 (123781394): protein patched homolog 1 isoform X1 [K06225]
- SMO (123788966): smoothened homolog isoform X1 [K06226]
- KIF7 (123802393): kinesin-like protein KIF7 isoform X1 [K18806]
- SUFU (123795906): suppressor of fused homolog isoform X1 [K06229]
- GLI1 (123787218): LOW QUALITY PROTEIN: zinc finger protein GLI1 [K16797]
- GLI2 (123796602): zinc finger protein GLI2 [K16798]
- GLI3 (123789442): LOW QUALITY PROTEIN: transcriptional activator GLI3 [K06230]
- BMP2 (123799694): bone morphogenetic protein 2 [K21283]
- BMP4 (123800688): bone morphogenetic protein 4 isoform X1 [K04662]
- HHIP (123793247): hedgehog-interacting protein [K06231]
- PTCH2 (123793775): protein patched homolog 2 isoform X1 [K11101]
- AR (123796859): androgen receptor [K08557]
- HSP90AB1 (123795038): heat shock protein HSP 90-beta [K04079]
- HSP90AA1 (123778170): heat shock protein HSP 90-alpha [K04079]
- HSP90B1 (123780490): endoplasmin [K09487]

Compounds on the reference map, across all species
Hydrogen peroxide; DNA; Calcium cation; Fumarate; (S)-Malate; Diacylglycerol; Cholesterol; Androstenedione; Progesterone; Phosphatidate; Nitric oxide; Testosterone; 3',5'-Cyclic AMP; Prostaglandin E2; 1-Acyl-sn-glycerol 3-phosphate; Superoxide; Cortisol; Cortisone; Retinoate; Estradiol-17beta; Dehydroepiandrosterone; D-myo-Inositol 1,4,5-trisphosphate; Acrolein; Dihydrotestosterone; Phosphatidylinositol-3,4,5-trisphosphate; Flutamide; 9-cis-Retinoic acid; 2-Amino-1-methyl-6-phenylimidazo[4,5-b]pyridine; Hydroxyl radical; Hydroperoxyl radical; 4-Hydroxynonenal

This pathway is Pathways in cancer - Ursus americanus (American black bear).
KEGG pathway uar05200

Related pathways
- PPAR signaling pathway; MAPK signaling pathway; Calcium signaling pathway; cAMP signaling pathway; Cytokine-cytokine receptor interaction; HIF-1 signaling pathway; Cell cycle; p53 signaling pathway; mTOR signaling pathway; PI3K-Akt signaling pathway; Apoptosis; Wnt signaling pathway; Notch signaling pathway; Hedgehog signaling pathway; TGF-beta signaling pathway; VEGF signaling pathway; Focal adhesion; ECM-receptor interaction; Adherens junction; JAK-STAT signaling pathway; Estrogen signaling pathway
